Organism: Planifilum fimeticola. Proteins placed by automatic annotation (unreviewed entries).

Sub-pathway: D-glyceraldehyde 3-phosphate and glycerone phosphate from D-tagatose 6-phosphate
Step 1 of 2: tagatose-6-phosphate kinase (EC 2.7.1.144). Genes: CLV97_12937 (A0A2T0LBC5), CLV97_106127 (A0A2T0LGU3)
  D-tagatofuranose 6-phosphate + ATP = D-tagatofuranose 1,6-bisphosphate + ADP + H(+) [RHEA:12420]

Pathway: D-tagatose 6-phosphate degradation (carbohydrate metabolism) in Planifilum fimeticola.
